# Oxidative phosphorylation - Pestalotiopsis fici
KEGG pathway pfy00190
Organism: Pestalotiopsis fici (Eukaryotes > Fungi > Ascomycetes > Sordariomycetes)
Derived from the reference map by orthology, which does not show that the pathway is active here.
Class: Metabolism > Energy metabolism

Reactions:
- Succinate + Quinone => Fumarate + Hydroquinone. Quinone + Succinate <=> Hydroquinone + Fumarate (R02164, EC 1.3.5.1). Catalysed by succinate dehydrogenase (ubiquinone) flavoprotein subunit: PFICI_00250; succinate dehydrogenase (ubiquinone) iron-sulfur subunit: PFICI_01779; succinate dehydrogenase (ubiquinone) cytochrome b560 subunit: PFICI_09601; succinate dehydrogenase (ubiquinone) membrane anchor subunit: PFICI_13717.
- Ubiquinone + NADH + H+ => Ubiquinol + NAD+. Ubiquinone + NADH + H+ + 4 H+ <=> Ubiquinol + NAD+ + 4 H+ (R11945, EC 7.1.1.2). Catalysed by NADH dehydrogenase (ubiquinone) Fe-S protein 1: PFICI_09390; NADH dehydrogenase (ubiquinone) Fe-S protein 2: PFICI_01104; NADH dehydrogenase (ubiquinone) Fe-S protein 3: PFICI_10280; NADH dehydrogenase (ubiquinone) Fe-S protein 7: PFICI_13140; NADH dehydrogenase (ubiquinone) Fe-S protein 8: PFICI_03905; NADH dehydrogenase (ubiquinone) flavoprotein 1: PFICI_10108; NADH dehydrogenase (ubiquinone) flavoprotein 2: PFICI_07110.
- Ubiquinone + Succinate <=> Ubiquinol + Fumarate (R13223, EC 1.3.5.1). Catalysed by succinate dehydrogenase (ubiquinone) flavoprotein subunit: PFICI_00250; succinate dehydrogenase (ubiquinone) iron-sulfur subunit: PFICI_01779.

Other genes on the map:
- PFICI_14554: NADH-ubiquinone oxidoreductase subunitA [K03937]
- PFICI_11060: hypothetical protein [K03938]
- PFICI_07547: hypothetical protein [K03939]
- PFICI_13801: NADH-ubiquinone oxidoreductase subunit A [K03946]
- PFICI_05733: hypothetical protein [K03949]
- PFICI_07474: NADH-ubiquinone oxidoreductase subunit A [K03950]
- PFICI_13769: NADH-ubiquinone oxidoreductase subunit A [K03952]
- PFICI_05912: NADH-ubiquinone oxidoreductase subunit A [K03953]
- PFICI_03904: Acyl carrier protein [K03955]
- PFICI_03953: hypothetical protein [K11353]
- PFICI_11849: hypothetical protein [K03959]
- PFICI_06173: NADH dehydrogenase [K03963]
- PFICI_02004: hypothetical protein [K03964]
- PFICI_05519: hypothetical protein [K03885; EC 1.6.5.9]
- PFICI_05577: External alternative NADH-ubiquinone oxidoreductase [K03885; EC 1.6.5.9]
- PFICI_08632: hypothetical protein [K03885; EC 1.6.5.9]
- PFICI_12636: hypothetical protein [K03885; EC 1.6.5.9]
- PFICI_04898: Cytochrome b-c1 complex subunit Rieske [K00411; EC 7.1.1.8]
- PFICI_01520: Cytochrome c1 [K00413]
- PFICI_09048: Cytochrome b-c1 complex subunit 2 [K00415]
- PFICI_14175: hypothetical protein [K00416]
- PFICI_06762: Cytochrome b-c1 complex subunit 7 [K00417]
- PFICI_07231: Cytochrome b-c1 complex subunit 8 [K00418]
- PFICI_01853: hypothetical protein [K00419]
- PFICI_15066: Protoheme IX farnesyltransferase [K02257; EC 2.5.1.141]
- PFICI_09334: Cytochrome c oxidase polypeptide 5 [K02263]
- PFICI_10903: Cytochrome c oxidase subunit 6 [K02264]
- PFICI_12682: Cytochrome c oxidase subunit 4 [K02265]
- PFICI_02896: hypothetical protein [K02266]
- PFICI_08896: Cytochrome c oxidase subunit 6B [K02267]
- PFICI_08820: hypothetical protein [K02272]
- PFICI_09400: hypothetical protein [K02258]
- PFICI_10421: hypothetical protein [K02259; EC 1.17.99.9]
- PFICI_01128: hypothetical protein [K02260]
- PFICI_08606: Cytochrome c [K08738]
- PFICI_00849: ATP synthase subunit alpha [K02132]
- PFICI_09258: ATP synthase subunit beta [K02133; EC 7.1.2.2]
- PFICI_00890: ATP synthase subunit gamma [K02136]
- PFICI_03793: ATP synthase subunit delta [K02134]
- PFICI_09047: hypothetical protein [K02135]
- PFICI_08595: ATP synthase subunit 5 [K02137]
- PFICI_01323: ATP synthase subunit 4 [K02127]
- PFICI_14685: ATP synthase subunit 9 [K02128]
- PFICI_02214: ATP synthase subunit d [K02138]
- PFICI_01145: hypothetical protein [K01549]
- PFICI_14555: ATP synthase subunit f [K02139]
- PFICI_06902: hypothetical protein [K02140]
- PFICI_00545: hypothetical protein [K02141]
- PFICI_13842: hypothetical protein [K02142]
- PFICI_05480: hypothetical protein [K02143]
- PFICI_09458: V-type proton ATPase catalytic subunit A [K02145; EC 7.1.2.2]
- PFICI_08845: V-type proton ATPase subunit B [K02147]
- PFICI_01919: hypothetical protein [K02148]
- PFICI_05232: V-type proton ATPase subunit D [K02149]
- PFICI_10540: V-type proton ATPase subunit E [K02150]
- PFICI_04649: V-type proton ATPase subunit F [K02151]
- PFICI_02177: V-type proton ATPase subunit G [K02152]
- PFICI_00595: hypothetical protein [K02144]
- PFICI_09323: V-type proton ATPase subunit a [K02154]
- PFICI_03006: V-type proton ATPase [K02155]
- PFICI_07134: V-type proton ATPase [K02155]
- PFICI_05063: V-type proton ATPase 1e-64 [K03661]
- PFICI_09167: V-type proton ATPase subunit d [K02146]
- PFICI_05251: hypothetical protein [K01535; EC 7.1.2.1]
- PFICI_10412: hypothetical protein [K01535; EC 7.1.2.1]
- PFICI_11412: Plasma membrane ATPase [K01535; EC 7.1.2.1]
- PFICI_01204: Inorganic pyrophosphatase [K01507; EC 3.6.1.1]

Modules complete in this genome:
- NADH dehydrogenase (ubiquinone) Fe-S protein/flavoprotein complex, mitochondria (M00143)
- Succinate dehydrogenase (ubiquinone) (M00148)
